Apoptosis - fly - Dipodomys ordii (Ord's kangaroo rat)
KEGG pathway dord04214
Organism: Dipodomys ordii (Ord's kangaroo rat) (Eukaryotes > Animals > Mammals > Rodents)
Derived from the reference map by orthology, which does not show that the pathway is active here.
Class: Cellular Processes > Cell growth and death

Apoptosis, or programmed cell death, is a critical factor in homeostasis in all multicellular organisms, playing a crucial role in removing excess unwanted cells without stimulation of an immune response. Caspases are the central components of the apoptotic response. In Drosophila, Dark promotes activation of the initiator caspase Dronc. Drosophila inhibitor of apoptosis protein 1 (DIAP1) inhibits Dronc and the effector caspases Drice and Dcp-1. RHG family proteins such as Rpr, Hid, Grim, Sickle, and Jafrac-2 promote cell death, in part by disrupting DIAP1's ability to inhibit caspase activity. Proapoptotic proteins such as caspases and RHG proteins are regulated through multiple pathways. The Drosophila steroid hormone ecdysone mediates cell death by controling the up-regulation of a number of proapoptotic genes. Cytotoxic stress such as DNA damage can activate P53, which in turn induces the expression of RHG genes. Eiger can initiate cell death through an IAP-sensitive cell death pathway via JNK signaling. Hid, a member of the RHG family, is negatively regulated by the epidermal growth factor (EGF) receptor-dependent survival signaling and positively regulated by the tumor suppressors Hippo, Salvador, and Warts.

[Interactions and regulation (reference wiring, genes placed by orthology)]
Elf1/Elf4/Elf2 induces expression of Casp7.
Prdx4/Prdx2 inhibits Xiap.
Xiap inhibits Casp7 and Traf4.
Casp7 inhibits Btf3l4/Btf3, Lmnb1/Lmnb2, Eif5 and Parp1.
Traf4 activates Map3k5.
Map3k5 indirectly activates Mapk10/Mapk9/Mapk8.
Eif2ak3 activates Atf4.
Atf4 inhibits and represses expression of Xiap.
Htra2 inhibits Xiap.
Casp8 activates Casp7.
Egfr activates Kras.
Kras activates Braf.
Braf activates Mapk3/Mapk1.
The complex of Stk3 + Sav1 + Lats2/Lats1 inhibits and represses expression of Xiap.
Atm activates Tp63.
Atr activates Tp63.
Traf6 activates the complex of Tab2 + Map3k7/106001529 [MAP3K7].
Map3k7/106001529 [MAP3K7] activates Map2k7 by phosphorylation.
Map2k7 activates Mapk10/Mapk9/Mapk8 by phosphorylation.
Dusp10 inhibits Mapk10/Mapk9/Mapk8.

[Genes]
Btf3l4 (105989990): nascent polypeptide-associated complex subunit beta [K01527]
Btf3 (105992434): nascent polypeptide-associated complex subunit beta [K01527]
Apaf1 (105987659): apoptotic protease-activating factor 1 [K02084]
Bok (105998827): Bcl-2-related ovarian killer protein [K02561]
Traf6 (105988129): TNF receptor-associated factor 6 isoform X1 [K03175; EC 2.3.2.27]
Eif5 (105984888): translation initiation factor 5 [K03262]
Prdx4 (105993258): peroxiredoxin-4 [K03386; EC 1.11.1.24]
Prdx2 (105999220): peroxiredoxin-2 [K03386; EC 1.11.1.24]
Egfr (106000675): epidermal growth factor receptor [K04361; EC 2.7.10.1]
Braf (105989470): serine/threonine-protein kinase B-raf [K04365; EC 2.7.11.1]
Mapk3 (105981830): mitogen-activated protein kinase 3 [K04371; EC 2.7.11.24]
Mapk1 (105997225): mitogen-activated protein kinase 1 [K04371; EC 2.7.11.24]
Atf4 (105992070): cyclic AMP-dependent transcription factor ATF-4 [K04374]
Casp7 (105986773): caspase-7 [K04397; EC 3.4.22.60]
Casp8 (105981481): caspase-8 isoform X1 [K04398; EC 3.4.22.61]
Tab2 (105993663): TGF-beta-activated kinase 1 and MAP3K7-binding protein 2 [K04404]
Stk3 (105982844): serine/threonine-protein kinase 3 [K04412]
Map3k5 (105993516): mitogen-activated protein kinase kinase kinase 5 [K04426; EC 2.7.11.25]
Map3k7 (105985880): mitogen-activated protein kinase kinase kinase 7 isoform X1 [K04427; EC 2.7.11.25]
106001529: LOW QUALITY PROTEIN: mitogen-activated protein kinase kinase kinase 7-like [K04427; EC 2.7.11.25]
Map2k7 (105998779): dual specificity mitogen-activated protein kinase kinase 7 isoform X1 [K04431; EC 2.7.12.2]
Mapk10 (105988509): mitogen-activated protein kinase 10 isoform X1 [K04440; EC 2.7.11.24]
Mapk9 (105996777): mitogen-activated protein kinase 9 isoform X1 [K04440; EC 2.7.11.24]
Mapk8 (105998906): mitogen-activated protein kinase 8 isoform X1 [K04440; EC 2.7.11.24]
Xiap (105986903): E3 ubiquitin-protein ligase XIAP isoform X1 [K04725; EC 2.3.2.27]
Aifm1 (105987008): apoptosis-inducing factor 1 [K04727; EC 1.-.-.-]
Atm (105980824): serine-protein kinase ATM isoform X1 [K04728; EC 2.7.11.1]
Tspo (105992762): translocator protein [K05770]
Mfn2 (105997460): mitofusin-2 [K06030; EC 3.6.5.-]
Atr (105995967): serine/threonine-protein kinase ATR [K06640; EC 2.7.11.1]
Lmnb1 (105985127): lamin-B1 [K07611]
Lmnb2 (105990231): lamin-B2 [K07611]
Kras (105992272): GTPase KRas isoform X1 [K07827]
Rhot1 (105985829): mitochondrial Rho GTPase 1 isoform X1 [K07870; EC 3.6.5.-]
Htra2 (105999574): serine protease HTRA2, mitochondrial [K08669; EC 3.4.21.108]
105991774: cytochrome c, somatic [K08738]
105994518: cytochrome c, testis-specific [K08738]
Lats2 (105982528): serine/threonine-protein kinase LATS2 [K08791; EC 2.7.11.1]
Lats1 (105993673): serine/threonine-protein kinase LATS1 isoform X1 [K08791; EC 2.7.11.1]
Eif2ak3 (106000275): eukaryotic translation initiation factor 2-alpha kinase 3 [K08860; EC 2.7.11.1]
Elf1 (105981425): ETS-related transcription factor Elf-1 [K09428]
Elf4 (105987011): ETS-related transcription factor Elf-4 [K09428]
Elf2 (105995703): ETS-related transcription factor Elf-2 isoform X1 [K09428]
Traf4 (105985848): TNF receptor-associated factor 4 [K09848]
Tp63 (105987920): tumor protein 63 isoform X1 [K10149]
Birc6 (105983575): baculoviral IAP repeat-containing protein 6 [K10586; EC 2.3.2.23]
Sav1 (105982680): scaffold protein salvador [K16686]
Dnm1l (105998625): dynamin-1-like protein [K17065; EC 3.6.5.5]
Dusp10 (105984809): dual specificity protein phosphatase 10 [K20216; EC 3.1.3.16, 3.1.3.48]
Parp1 (105986383): poly [ADP-ribose] polymerase 1 [K24070; EC 2.4.2.30]
